Selenocompound metabolism in Phascolarctobacterium sp. CAG:266 (metagenomic species pangenome msp_0594)
Subsystem of Gut microbiome atlas model msp_0594, a genome-scale metabolic model of Phascolarctobacterium sp. CAG:266 (metagenomic species pangenome msp_0594). It holds 5 reactions.
The model file names no subsystems; reactions are grouped by the subsystem or pathway that their identifiers have in BiGG, VMH, KEGG or MetaCyc, so a group may be only a fragment of its pathway.

reaction | equation | compartment | EC | gene rule | PMID
Selenomethionine methanethiol-lyase (deaminating) | H2O + Selenomethionine <-> NH3 + 2-Oxobutyrate + Methaneselenol | cytosol | 4.4.1.11 | - | -
ATP:sulfate adenylyltransferase | ATP + Selenate <-> PPi + Adenylylselenate | cytosol | 2.7.7.4 | - | -
O-Succinyl-L-homoserine succinate-lyase (adding cysteine) | Selenocysteine + O-Succinylhomoserine <-> Succinate + H+ + Selenocystathionine | cytosol | 2.5.1.48 | - | -
O-Phosphorylhomoserine succinate-lyase (adding cysteine) | Selenocysteine + O-Phosphorylhomoserine <-> Phosphate + H+ + Selenocystathionine | cytosol | 2.5.1.48 | - | -
Hydrogen selenide:NADP+ oxidoreductase | 3 NADPH + 3 H+ + Selenite -> 3 H2O + 3 NADP + Selenide | cytosol | 1.8.1.- | - | -